Isoprenoid biosynthesis in Methylomarinovum caldicuralii IT-9

Genome GCF_033126985.1 (Gammaproteobacteria); 9 of 18 orthologous groups present.

- GpsA, Glycerol-3-phosphate dehydrogenase (COG0240; EC 1.1.1.94): MCIT9_RS11635 (WP_317705044.1, 334 aa)
- DAK1, Dihydroxyacetone kinase (COG2376; EC 2.7.1.29;EC 2.7.1.121): MCIT9_RS04495 (WP_317706221.1, 335 aa), MCIT9_RS04500 (WP_317706222.1, 210 aa)
- Dxr, 1-deoxy-D-xylulose 5-phosphate reductoisomerase (COG0743; EC 1.1.1.267): MCIT9_RS02685 (WP_317705887.1, 390 aa)
- IspA, Geranylgeranyl pyrophosphate synthase (COG0142; EC 2.5.1.10): MCIT9_RS03490 (WP_317706031.1, 336 aa), MCIT9_RS12775 (WP_317705259.1, 301 aa)
- IspD, 2-C-methyl-D-erythritol 4-phosphate cytidylyltransferase (COG1211; EC 2.7.7.60): MCIT9_RS05185 (WP_317706346.1, 262 aa), MCIT9_RS09725 (WP_317704694.1, 228 aa)
- IspE, 4-diphosphocytidyl-2-C-methyl-D-erythritol 2-phosphate synthase (COG1947; EC 2.7.1.148): MCIT9_RS00665 (WP_317705527.1, 282 aa)
- IspF, 2-C-methyl-D-erythritol 2,4-cyclodiphosphate synthase (COG0245; EC 4.6.1.12): MCIT9_RS09720 (WP_317704693.1, 159 aa)
- IspG, 4-hydroxy-3-methylbut-2-enyl diphosphate synthase IspG/GcpE (COG0821; EC 1.17.7.1;EC 1.17.7.3): MCIT9_RS13440 (WP_317705380.1, 414 aa)
- IspH, 4-Hydroxy-3-methylbut-2-enyl diphosphate reductase IspH (COG0761; EC 1.17.7.4): MCIT9_RS01875 (WP_317705739.1, 314 aa)
Not found in this genome: GlpA (COG0578), GldA (COG0371), PksG (COG3425), HMG1 (COG1257), ERG12 (COG1577), ERG8 (COG3890), MVD1 (COG3407), Idi (COG1443), LldD (COG1304)
